Nitrate reduction (assimilation) in Gelidibacter salicanalis

Class: Nitrogen metabolism. Proteins placed by automatic annotation (unreviewed entries).

Member: nitrite reductase (cytochrome; ammonia-forming) (EC 1.7.2.2). Genes: nrfA (ES711_14730, A0A5C7AD98)
  6 Fe(III)-[cytochrome c] + NH4(+) + 2 H2O = 6 Fe(II)-[cytochrome c] + nitrite + 8 H(+) [RHEA:13089]
